A KEGG organism pathway
Organism: Mycoplasma haemocanis (Prokaryotes > Bacteria > Mycoplasmatota > Mycoplasma)
Projected from a reference pathway through KEGG orthologs, so not all of it need apply to this organism.
Only part of this genome's gene assignments is listed here.

## Genes
- nfo (MHC_00990): deoxyribonuclease IV [K01151; EC 3.1.21.2]
- ligA (MHC_00405): DNA ligase [K01972; EC 6.5.1.2]

The pathway described above: Base excision repair - Mycoplasma haemocanis
KEGG pathway mhe03410
Class: Genetic Information Processing > Replication and repair

Base excision repair (BER) is the predominant DNA damage repair pathway for the processing of small base lesions, derived from oxidation and alkylation damages. BER is normally defined as DNA repair initiated by lesion-specific DNA glycosylases and completed by either of the two sub-pathways: short-patch BER where only one nucleotide is replaced and long-patch BER where 2-13 nucleotides are replaced. Each sub-pathway of BER relies on the formation of protein complexes that assemble at the site of the DNA lesion and facilitate repair in a coordinated fashion. This process of complex formation appears to provide an increase in specificity and efficiency to the BER pathway, thereby facilitating the maintenance of genome integrity by preventing the accumulation of highly toxic repair intermediates.
